Pathway: Pentose and glucuronate interconversions - Hypericibacter terrae
KEGG pathway htq00040
Organism: Hypericibacter terrae (Prokaryotes > Bacteria > Alphaproteobacteria > Hypericibacter)
Projected from a reference pathway through KEGG orthologs, so not all of it need apply to this organism.
Class: Metabolism > Carbohydrate metabolism

Reactions:
  UDP-glucose <=> UDP-glucuronate. UDP-glucose + H2O + 2 NAD+ <=> UDP-glucuronate + 2 NADH + 2 H+ (R00286, EC 1.1.1.22). Catalysed by UDPglucose 6-dehydrogenase: FRZ44_03400, FRZ44_13980.
  Xylitol <=> D-Xylulose. Xylitol + NAD+ <=> D-Xylulose + NADH + H+ (R01896, EC 1.1.1.14). Catalysed by L-iditol 2-dehydrogenase: adh (FRZ44_21670).
  D-Xylulose <=> D-Xylulose 5-phosphate. ATP + D-Xylulose <=> ADP + D-Xylulose 5-phosphate (R01639, EC 2.7.1.17). Catalysed by xylulokinase: FRZ44_02860, FRZ44_49660, FRZ44_19280, FRZ44_21660.
  D-Glucose 1-phosphate => UDP-glucose. UTP + D-Glucose 1-phosphate <=> Diphosphate + UDP-glucose (R00289, EC 2.7.7.9). Catalysed by UTP--glucose-1-phosphate uridylyltransferase: FRZ44_13970.
  D-Xylose => D-Xylonolactone. D-Xylose + NAD+ <=> D-Xylonolactone + NADH + H+ (R01429, EC 1.1.1.175). Catalysed by D-xylose 1-dehydrogenase: FRZ44_19640.
  2-Dehydro-3-deoxy-D-gluconate <=> (4S)-4,6-Dihydroxy-2,5-dioxohexanoate. 2-Dehydro-3-deoxy-D-gluconate + NAD+ <=> (4S)-4,6-Dihydroxy-2,5-dioxohexanoate + NADH + H+ (R01542, EC 1.1.1.127). Catalysed by 2-dehydro-3-deoxy-D-gluconate 5-dehydrogenase: kduD (FRZ44_51200).
  D-Ribulose 5-phosphate <=> D-Xylulose 5-phosphate (R01529, EC 5.1.3.1). Catalysed by ribulose-phosphate 3-epimerase: FRZ44_53020.
  D-Ribulose 1-phosphate <=> Glycerone phosphate + Glycolaldehyde (R12696, EC 4.1.2.17). Catalysed by L-fuculose-phosphate aldolase: FRZ44_02870.
